Gut microbiome atlas model msp_0235: D-Glutamine and D-glutamate metabolism
Organism: unclassified Bacteroides (metagenomic species pangenome msp_0235)
4 reactions.
The model file names no subsystems; reactions are grouped by the subsystem or pathway that their identifiers have in BiGG, VMH, KEGG or MetaCyc, so a group may be only a fragment of its pathway.

reaction | equation | compartment | EC | gene rule | PMID
L-Glutamate racemase | L-Glutamate <-> D-Glutamate | cytosol | 5.1.1.3 | - | -
UDP-N-acetylmuramoyl-L-alanine:D-glutamate ligase(ADP-forming) | ATP + D-Glutamate + UDP-N-acetylmuramoyl-L-alanine -> ADP + Phosphate + H+ + UDP-N-acetylmuramoyl-L-alanyl-D-glutamate | cytosol | 6.3.2.9 | - | -
D-Glutamine amidohydrolase | H2O + D-Glutamine -> NH3 + D-Glutamate | cytosol | 3.5.1.2, 3.5.1.35, 3.5.1.38 | - | -
UDP-N-acetylmuramate:L-alanine ligase (ADP-forming) | ATP + L-Alanine + UDP-MurNAc -> ADP + Phosphate + H+ + UDP-N-acetylmuramoyl-L-alanine | cytosol | 6.3.2.8 | - | -